EMBL GEMs Nitrospira moscoviensis NSP M 1: Valine, leucine, and isoleucine metabolism
Organism: Nitrospira moscoviensis NSP M 1
16 reactions and 14 genes.
The model file names no subsystems; reactions are grouped by the subsystem or pathway that their identifiers have in BiGG, VMH, KEGG or MetaCyc, so a group may be only a fragment of its pathway.

1. Acetolactate synthase, EC 2.2.1.6
   H+ + 2 Pyruvate → (S)-2-Acetolactate + CO2  (cytosol)
   Genes: (WP_053378644.1 and WP_053378645.1) or (WP_053378644.1 and WP_053379843.1)

2. Ketol-acid reductoisomerase (2,3-dihydroxy-3-methylbutanoate), EC 1.1.1.86
   (R)-2,3-Dihydroxy-3-methylbutanoate + NADP+ ⇌ (S)-2-Acetolactate + H+ + NADPH  (cytosol)
   Genes: WP_053378646.1

3. Dihydroxy-acid dehydratase (2,3-dihydroxy-3-methylbutanoate), EC 4.2.1.9
   (R)-2,3-Dihydroxy-3-methylbutanoate → 3-Methyl-2-oxobutanoate + H2O  (cytosol)
   Genes: WP_053377979.1 or WP_053380406.1 or WP_053381051.1

4. 2-isopropylmalate synthase, EC 2.3.3.13
   3-Methyl-2-oxobutanoate + Acetyl-CoA + H2O → 3-Carboxy-3-hydroxy-4-methylpentanoate + CoA + H+  (cytosol)
   Genes: WP_053378649.1

5. 2-isopropylmalate hydratase, EC 4.2.1.33
   2-Isopropylmaleate + H2O ⇌ 3-Carboxy-3-hydroxy-4-methylpentanoate  (cytosol)
   Genes: WP_053381881.1 or (WP_053381881.1 and WP_053381882.1)

6. Valine transaminase, EC 2.6.1.6
   2-Oxoglutarate + L-Valine ⇌ 3-Methyl-2-oxobutanoate + L-Glutamate  (cytosol)
   Genes: WP_053378753.1 or WP_053381404.1

7. Isoleucine transaminase, EC 2.6.1.42
   2-Oxoglutarate + L-Isoleucine ⇌ (S)-3-Methyl-2-oxopentanoate + L-Glutamate  (cytosol)
   Genes: WP_053378753.1 or WP_053381404.1

8. Leucine transaminase, EC 2.6.1.67
   2-Oxoglutarate + L-Leucine ⇌ 4-Methyl-2-oxopentanoate + L-Glutamate  (cytosol)
   Genes: WP_053381404.1

9. Leucine transaminase (irreversible), EC 2.6.1.67
   4-Methyl-2-oxopentanoate + L-Glutamate → 2-Oxoglutarate + L-Leucine  (cytosol)
   Genes: WP_053378753.1

10. 3-isopropylmalate dehydrogenase, EC 1.1.1.85
   3-Carboxy-2-hydroxy-4-methylpentanoate + NAD+ → 3-Carboxy-4-methyl-2-oxopentanoate + H+ + NADH  (cytosol)
   Genes: WP_053378651.1

11. 2-Oxo-4-methyl-3-carboxypentanoate decarboxylation, EC 1.1.1.85
   3-Carboxy-4-methyl-2-oxopentanoate + H+ → 4-Methyl-2-oxopentanoate + CO2  (cytosol)
   Genes: none (spontaneous)

12. 3-isopropylmalate dehydratase, EC 4.2.1.33
   3-Carboxy-2-hydroxy-4-methylpentanoate ⇌ 2-Isopropylmaleate + H2O  (cytosol)
   Genes: WP_053381881.1 or (WP_053381881.1 and WP_053381882.1)

13. L-threonine deaminase, EC 4.3.1.19
   L-Threonine → 2-Oxobutanoate + Ammonium  (cytosol)
   Genes: WP_053378144.1

14. 2-aceto-2-hydroxybutanoate synthase, EC 2.2.1.6
   2-Oxobutanoate + H+ + Pyruvate → (S)-2-Aceto-2-hydroxybutanoate + CO2  (cytosol)
   Genes: (WP_053378644.1 and WP_053378645.1) or (WP_053378644.1 and WP_053379843.1)

15. Ketol-acid reductoisomerase (2-Acetolactate), EC 1.1.1.86
   (S)-2-Aceto-2-hydroxybutanoate + H+ + NADPH ⇌ (R)-2,3-Dihydroxy-3-methylpentanoate + NADP+  (cytosol)
   Genes: WP_053378646.1

16. Dihydroxy-acid dehydratase (2,3-dihydroxy-3-methylpentanoate), EC 4.2.1.9
   (R)-2,3-Dihydroxy-3-methylpentanoate → (S)-3-Methyl-2-oxopentanoate + H2O  (cytosol)
   Genes: WP_053377979.1 or WP_053380406.1

Genes: WP_053378644.1, WP_053378645.1, WP_053379843.1, WP_053377979.1, WP_053380406.1, WP_053381051.1, WP_053378753.1, WP_053381404.1, WP_053378651.1, WP_053381881.1, WP_053381882.1, WP_053378649.1, WP_053378646.1, WP_053378144.1